Regulon: FANhyb_rscf00001978.1.g00001.1 targets
Species: Fragaria x ananassa
Database: PlantRegMap
Method: promoter scan with the factor's binding motif, no further support

Genes with the motif in their promoter (460):
FANhyb_icon00000083_a.1.g00001.1, FANhyb_icon00000088_a.1.g00001.1, FANhyb_icon00000093_a.1.g00001.1, FANhyb_icon00000227_a.1.g00002.1, FANhyb_icon00000253_a.1.g00002.1, FANhyb_icon00000314_a.1.g00001.1, FANhyb_icon00000320_a.1.g00001.1, FANhyb_icon00000471_a.1.g00001.1, FANhyb_icon00000732_a.1.g00001.1, FANhyb_icon00000915_a.1.g00001.1, FANhyb_icon00000955_a.1.g00001.1, FANhyb_icon00000972_a.1.g00001.1, FANhyb_icon00000987_a.1.g00001.1, FANhyb_icon00001335_a.1.g00001.1, FANhyb_icon00001349_a.1.g00001.1, FANhyb_icon00001381_a.1.g00001.1, FANhyb_icon00001574_a.1.g00001.1, FANhyb_icon00001736_a.1.g00001.1, FANhyb_icon00001747_a.1.g00001.1, FANhyb_icon00001839_a.1.g00001.1, FANhyb_icon00001886_a.1.g00001.1, FANhyb_icon00002178_a.1.g00001.1, FANhyb_icon00002198_a.1.g00001.1, FANhyb_icon00002295_a.1.g00001.1, FANhyb_icon00002337_a.1.g00001.1,
FANhyb_icon00002496_a.1.g00001.1, FANhyb_icon00002599_a.1.g00001.1, FANhyb_icon00002666_a.1.g00001.1, FANhyb_icon00002773_a.1.g00001.1, FANhyb_icon00003061_a.1.g00001.1, FANhyb_icon00003208_a.1.g00001.1, FANhyb_icon00003333_a.1.g00001.1, FANhyb_icon00003464_a.1.g00001.1, FANhyb_icon00003666_a.1.g00001.1, FANhyb_icon00003897_a.1.g00001.1, FANhyb_icon00004312_a.1.g00001.1, FANhyb_icon00004370_a.1.g00001.1, FANhyb_icon00004413_a.1.g00001.1, FANhyb_icon00004416_a.1.g00001.1, FANhyb_icon00004560_a.1.g00001.1, FANhyb_icon00004567_a.1.g00001.1, FANhyb_icon00004720_a.1.g00001.1, FANhyb_icon00004732_a.1.g00001.1, FANhyb_icon00004978_a.1.g00001.1, FANhyb_icon00004983_a.1.g00001.1, FANhyb_icon00005671_a.1.g00001.1, FANhyb_icon00005892_a.1.g00001.1, FANhyb_icon00005916_a.1.g00001.1, FANhyb_icon00006059_a.1.g00001.1, FANhyb_icon00006166_a.1.g00001.1,
FANhyb_icon00006634_a.1.g00001.1, FANhyb_icon00006646_a.1.g00001.1, FANhyb_icon00007003_a.1.g00001.1, FANhyb_icon00007910_a.1.g00001.1, FANhyb_icon00008425_a.1.g00001.1, FANhyb_icon00009032_a.1.g00001.1, FANhyb_icon00009049_a.1.g00001.1, FANhyb_icon00009200_a.1.g00001.1, FANhyb_icon00009621_a.1.g00001.1, FANhyb_icon00009621_a.1.g00002.1, FANhyb_icon00010213_a.1.g00001.1, FANhyb_icon00010338_a.1.g00001.1, FANhyb_icon00010404_a.1.g00001.1, FANhyb_icon00010508_a.1.g00001.1, FANhyb_icon00010624_a.1.g00001.1, FANhyb_icon00010788_a.1.g00001.1, FANhyb_icon00011117_a.1.g00001.1, FANhyb_icon00011675_a.1.g00001.1, FANhyb_icon00011935_a.1.g00001.1, FANhyb_icon00011975_a.1.g00001.1, FANhyb_icon00012788_a.1.g00001.1, FANhyb_icon00012832_a.1.g00001.1, FANhyb_icon00013543_a.1.g00001.1, FANhyb_icon00013832_a.1.g00001.1, FANhyb_icon00013918_a.1.g00001.1,
FANhyb_icon00014537_a.1.g00001.1, FANhyb_icon00015343_a.1.g00001.1, FANhyb_icon00015965_a.1.g00001.1, FANhyb_icon00016408_a.1.g00001.1, FANhyb_icon00016436_a.1.g00001.1, FANhyb_icon00016755_a.1.g00001.1, FANhyb_icon00016927_a.1.g00001.1, FANhyb_icon00016995_a.1.g00001.1, FANhyb_icon00017015_a.1.g00001.1, FANhyb_icon00017676_a.1.g00001.1, FANhyb_icon00017811_a.1.g00001.1, FANhyb_icon00017910_a.1.g00001.1, FANhyb_icon00017939_a.1.g00001.1, FANhyb_icon00018357_a.1.g00001.1, FANhyb_icon00018512_a.1.g00001.1, FANhyb_icon00018712_a.1.g00001.1, FANhyb_icon00018764_a.1.g00001.1, FANhyb_icon00018781_a.1.g00001.1, FANhyb_icon00018840_a.1.g00001.1, FANhyb_icon00018976_a.1.g00001.1, FANhyb_icon00019484_a.1.g00001.1, FANhyb_icon00019589_a.1.g00001.1, FANhyb_icon00019969_a.1.g00001.1, FANhyb_icon00020014_a.1.g00001.1, FANhyb_icon00020849_a.1.g00001.1,
FANhyb_icon00021319_a.1.g00001.1, FANhyb_icon00021351_a.1.g00001.1, FANhyb_icon00022438_a.1.g00001.1, FANhyb_icon00022840_a.1.g00001.1, FANhyb_icon00023580_a.1.g00001.1, FANhyb_icon00024838_a.1.g00001.1, FANhyb_icon00024961_a.1.g00001.1, FANhyb_icon00025310_a.1.g00001.1, FANhyb_icon00025866_a.1.g00001.1, FANhyb_icon00025959_a.1.g00001.1, FANhyb_icon00025960_a.1.g00001.1, FANhyb_icon00026032_a.1.g00001.1, FANhyb_icon00026695_a.1.g00001.1, FANhyb_icon00026999_a.1.g00001.1, FANhyb_icon00027458_a.1.g00001.1, FANhyb_icon00027651_a.1.g00001.1, FANhyb_icon00028302_a.1.g00001.1, FANhyb_icon00029218_a.1.g00001.1, FANhyb_icon00029269_a.1.g00001.1, FANhyb_icon00029325_a.1.g00001.1, FANhyb_icon00030121_a.1.g00001.1, FANhyb_icon00030802_a.1.g00001.1, FANhyb_icon00031618_a.1.g00001.1, FANhyb_icon00031642_a.1.g00001.1, FANhyb_icon00032614_a.1.g00001.1,
FANhyb_icon00033234_a.1.g00001.1, FANhyb_icon00033412_a.1.g00001.1, FANhyb_icon00033443_a.1.g00001.1, FANhyb_icon00035183_a.1.g00001.1, FANhyb_icon00035420_a.1.g00001.1, FANhyb_icon00036543_a.1.g00001.1, FANhyb_icon00038212_a.1.g00001.1, FANhyb_icon00038888_a.1.g00001.1, FANhyb_icon00038947_a.1.g00001.1, FANhyb_icon00039147_a.1.g00001.1, FANhyb_icon00042454_a.1.g00001.1, FANhyb_icon00043771_a.1.g00001.1, FANhyb_icon00043955_a.1.g00001.1, FANhyb_icon00044900_a.1.g00001.1, FANhyb_icon00045248_a.1.g00001.1, FANhyb_icon00046210_a.1.g00001.1, FANhyb_icon00050003_a.1.g00001.1, FANhyb_icon00050521_a.1.g00001.1, FANhyb_icon00051044_a.1.g00001.1, FANhyb_icon00051325_a.1.g00001.1, FANhyb_icon00055525_a.1.g00001.1, FANhyb_icon00056800_a.1.g00001.1, FANhyb_icon00059454_a.1.g00001.1, FANhyb_icon00060251_a.1.g00001.1, FANhyb_icon00060631_a.1.g00001.1,
FANhyb_icon00063435_a.1.g00001.1, FANhyb_icon15565600_o.1.g00001.1, FANhyb_icon15797180_o.1.g00001.1, FANhyb_icon15887778_o.1.g00001.1, FANhyb_icon15918196_s.1.g00001.1, FANhyb_icon15918198_s.1.g00001.1, FANhyb_icon16016901_o.1.g00001.1, FANhyb_icon16148311_o.1.g00001.1, FANhyb_icon16449003_o.1.g00001.1, FANhyb_icon16578165_s.1.g00001.1, FANhyb_icon16591999_s.1.g00001.1, FANhyb_icon16654447_s.1.g00001.1, FANhyb_icon16663269_r.1.g00001.1, FANhyb_icon16911320_s.1.g00001.1, FANhyb_icon17001848_s.1.g00001.1, FANhyb_icon17032146_o.1.g00001.1, FANhyb_icon17108762_o.1.g00001.1, FANhyb_icon17207012_s.1.g00001.1, FANhyb_icon17232512_o.1.g00001.1, FANhyb_icon17293782_o.1.g00001.1, FANhyb_icon17541259_o.1.g00001.1, FANhyb_icon17812041_o.1.g00001.1, FANhyb_icon18339795_s.1.g00001.1, FANhyb_icon18523131_o.1.g00001.1, FANhyb_icon18570191_s.1.g00001.1,
FANhyb_icon18605561_s.1.g00001.1, FANhyb_icon18651647_o.1.g00001.1, FANhyb_icon18656897_s.1.g00001.1, FANhyb_icon18705567_o.1.g00001.1, FANhyb_icon18741421_s.1.g00001.1, FANhyb_icon18821111_o.1.g00001.1, FANhyb_icon18860423_s.1.g00001.1, FANhyb_icon19041915_o.1.g00001.1, FANhyb_icon19056593_o.1.g00001.1, FANhyb_icon19077657_s.1.g00001.1, FANhyb_icon19086013_s.1.g00001.1, FANhyb_icon19215077_s.1.g00001.1, FANhyb_icon19300603_s.1.g00001.1, FANhyb_icon19510461_s.1.g00001.1, FANhyb_icon19673151_s.1.g00001.1, FANhyb_icon19677357_s.1.g00001.1, FANhyb_icon19813091_s.1.g00001.1, FANhyb_icon20059295_s.1.g00001.1, FANhyb_icon20079571_s.1.g00001.1, FANhyb_icon20142339_s.1.g00001.1, FANhyb_icon20147881_s.1.g00001.1, FANhyb_icon20322779_s.1.g00001.1, FANhyb_icon20518313_s.1.g00001.1, FANhyb_icon20519273_s.1.g00001.1, FANhyb_icon20546012_s.1.g00001.1,
FANhyb_icon20600512_s.1.g00001.1, FANhyb_icon20638342_s.1.g00001.1, FANhyb_icon20701108_s.1.g00001.1, FANhyb_iscf00000119_s.1.g00001.1, FANhyb_iscf00033837_r.1.g00001.1, FANhyb_iscf00136229_s.1.g00001.1, FANhyb_iscf00194767_s.1.g00001.1, FANhyb_iscf00343544_s.1.g00001.1, FANhyb_rscf00000001.1.g00039.1, FANhyb_rscf00000006.1.g00009.1, FANhyb_rscf00000008.1.g00003.1, FANhyb_rscf00000008.1.g00027.1, FANhyb_rscf00000014.1.g00019.1, FANhyb_rscf00000015.1.g00017.1, FANhyb_rscf00000015.1.g00024.1, FANhyb_rscf00000018.1.g00023.1, FANhyb_rscf00000021.1.g00029.1, FANhyb_rscf00000030.1.g00010.1, FANhyb_rscf00000033.1.g00025.1, FANhyb_rscf00000038.1.g00007.1, FANhyb_rscf00000038.1.g00008.1, FANhyb_rscf00000041.1.g00029.1, FANhyb_rscf00000047.1.g00005.1, FANhyb_rscf00000053.1.g00015.1, FANhyb_rscf00000054.1.g00018.1,
FANhyb_rscf00000058.1.g00008.1, FANhyb_rscf00000067.1.g00011.1, FANhyb_rscf00000078.1.g00004.1, FANhyb_rscf00000078.1.g00005.1, FANhyb_rscf00000081.1.g00015.1, FANhyb_rscf00000083.1.g00007.1, FANhyb_rscf00000088.1.g00012.1, FANhyb_rscf00000102.1.g00001.1, FANhyb_rscf00000102.1.g00012.1, FANhyb_rscf00000117.1.g00001.1, FANhyb_rscf00000122.1.g00006.1, FANhyb_rscf00000122.1.g00008.1, FANhyb_rscf00000129.1.g00017.1, FANhyb_rscf00000131.1.g00013.1, FANhyb_rscf00000134.1.g00014.1, FANhyb_rscf00000144.1.g00006.1, FANhyb_rscf00000145.1.g00004.1, FANhyb_rscf00000147.1.g00001.1, FANhyb_rscf00000151.1.g00006.1, FANhyb_rscf00000162.1.g00008.1, FANhyb_rscf00000163.1.g00005.1, FANhyb_rscf00000164.1.g00005.1, FANhyb_rscf00000166.1.g00001.1, FANhyb_rscf00000170.1.g00008.1, FANhyb_rscf00000170.1.g00009.1,
FANhyb_rscf00000171.1.g00003.1, FANhyb_rscf00000171.1.g00013.1, FANhyb_rscf00000174.1.g00015.1, FANhyb_rscf00000182.1.g00010.1, FANhyb_rscf00000195.1.g00001.1, FANhyb_rscf00000201.1.g00001.1, FANhyb_rscf00000201.1.g00011.1, FANhyb_rscf00000205.1.g00003.1, FANhyb_rscf00000205.1.g00005.1, FANhyb_rscf00000210.1.g00008.1, FANhyb_rscf00000237.1.g00010.1, FANhyb_rscf00000248.1.g00003.1, FANhyb_rscf00000249.1.g00011.1, FANhyb_rscf00000257.1.g00013.1, FANhyb_rscf00000275.1.g00006.1, FANhyb_rscf00000278.1.g00004.1, FANhyb_rscf00000281.1.g00005.1, FANhyb_rscf00000288.1.g00009.1, FANhyb_rscf00000300.1.g00011.1, FANhyb_rscf00000301.1.g00006.1, FANhyb_rscf00000305.1.g00008.1, FANhyb_rscf00000305.1.g00011.1, FANhyb_rscf00000313.1.g00002.1, FANhyb_rscf00000315.1.g00007.1, FANhyb_rscf00000322.1.g00001.1,
FANhyb_rscf00000324.1.g00011.1, FANhyb_rscf00000336.1.g00008.1, FANhyb_rscf00000338.1.g00007.1, FANhyb_rscf00000338.1.g00008.1, FANhyb_rscf00000341.1.g00009.1, FANhyb_rscf00000348.1.g00007.1, FANhyb_rscf00000359.1.g00003.1, FANhyb_rscf00000371.1.g00001.1, FANhyb_rscf00000377.1.g00003.1, FANhyb_rscf00000377.1.g00005.1, FANhyb_rscf00000386.1.g00008.1, FANhyb_rscf00000400.1.g00002.1, FANhyb_rscf00000404.1.g00012.1, FANhyb_rscf00000417.1.g00005.1, FANhyb_rscf00000418.1.g00008.1, FANhyb_rscf00000438.1.g00005.1, FANhyb_rscf00000442.1.g00010.1, FANhyb_rscf00000443.1.g00001.1, FANhyb_rscf00000448.1.g00004.1, FANhyb_rscf00000454.1.g00002.1, FANhyb_rscf00000454.1.g00006.1, FANhyb_rscf00000467.1.g00009.1, FANhyb_rscf00000484.1.g00003.1, FANhyb_rscf00000494.1.g00006.1, FANhyb_rscf00000495.1.g00003.1,
FANhyb_rscf00000498.1.g00007.1, FANhyb_rscf00000508.1.g00006.1, FANhyb_rscf00000510.1.g00007.1, FANhyb_rscf00000527.1.g00001.1, FANhyb_rscf00000540.1.g00004.1, FANhyb_rscf00000555.1.g00007.1, FANhyb_rscf00000561.1.g00002.1, FANhyb_rscf00000574.1.g00010.1, FANhyb_rscf00000577.1.g00001.1, FANhyb_rscf00000583.1.g00002.1, FANhyb_rscf00000591.1.g00001.1, FANhyb_rscf00000592.1.g00004.1, FANhyb_rscf00000611.1.g00007.1, FANhyb_rscf00000611.1.g00008.1, FANhyb_rscf00000629.1.g00007.1, FANhyb_rscf00000645.1.g00004.1, FANhyb_rscf00000646.1.g00002.1, FANhyb_rscf00000650.1.g00001.1, FANhyb_rscf00000675.1.g00004.1, FANhyb_rscf00000681.1.g00007.1, FANhyb_rscf00000707.1.g00003.1, FANhyb_rscf00000707.1.g00004.1, FANhyb_rscf00000718.1.g00005.1, FANhyb_rscf00000750.1.g00005.1, FANhyb_rscf00000765.1.g00002.1,
FANhyb_rscf00000770.1.g00005.1, FANhyb_rscf00000773.1.g00007.1, FANhyb_rscf00000787.1.g00007.1, FANhyb_rscf00000788.1.g00001.1, FANhyb_rscf00000816.1.g00002.1, FANhyb_rscf00000819.1.g00006.1, FANhyb_rscf00000830.1.g00001.1, FANhyb_rscf00000832.1.g00002.1, FANhyb_rscf00000860.1.g00001.1, FANhyb_rscf00000867.1.g00001.1, FANhyb_rscf00000867.1.g00002.1, FANhyb_rscf00000870.1.g00004.1, FANhyb_rscf00000887.1.g00006.1, FANhyb_rscf00000901.1.g00006.1, FANhyb_rscf00000906.1.g00001.1, FANhyb_rscf00000906.1.g00003.1, FANhyb_rscf00000991.1.g00005.1, FANhyb_rscf00001006.1.g00002.1, FANhyb_rscf00001037.1.g00003.1, FANhyb_rscf00001037.1.g00004.1, FANhyb_rscf00001046.1.g00003.1, FANhyb_rscf00001057.1.g00004.1, FANhyb_rscf00001063.1.g00003.1, FANhyb_rscf00001074.1.g00005.1, FANhyb_rscf00001125.1.g00003.1,
FANhyb_rscf00001158.1.g00004.1, FANhyb_rscf00001176.1.g00001.1, FANhyb_rscf00001209.1.g00001.1, FANhyb_rscf00001216.1.g00004.1, FANhyb_rscf00001221.1.g00003.1, FANhyb_rscf00001229.1.g00004.1, FANhyb_rscf00001250.1.g00003.1, FANhyb_rscf00001279.1.g00002.1, FANhyb_rscf00001279.1.g00003.1, FANhyb_rscf00001309.1.g00003.1, FANhyb_rscf00001316.1.g00001.1, FANhyb_rscf00001321.1.g00003.1, FANhyb_rscf00001345.1.g00003.1, FANhyb_rscf00001373.1.g00002.1, FANhyb_rscf00001383.1.g00001.1, FANhyb_rscf00001383.1.g00003.1, FANhyb_rscf00001388.1.g00002.1, FANhyb_rscf00001446.1.g00002.1, FANhyb_rscf00001476.1.g00001.1, FANhyb_rscf00001481.1.g00003.1, FANhyb_rscf00001502.1.g00002.1, FANhyb_rscf00001520.1.g00002.1, FANhyb_rscf00001521.1.g00001.1, FANhyb_rscf00001538.1.g00003.1, FANhyb_rscf00001554.1.g00001.1,
FANhyb_rscf00001584.1.g00002.1, FANhyb_rscf00001605.1.g00001.1, FANhyb_rscf00001656.1.g00002.1, FANhyb_rscf00001667.1.g00001.1, FANhyb_rscf00001780.1.g00001.1, FANhyb_rscf00001812.1.g00002.1, FANhyb_rscf00001831.1.g00001.1, FANhyb_rscf00001877.1.g00001.1, FANhyb_rscf00001882.1.g00002.1, FANhyb_rscf00001909.1.g00001.1, FANhyb_rscf00001935.1.g00001.1, FANhyb_rscf00001967.1.g00001.1, FANhyb_rscf00002018.1.g00002.1, FANhyb_rscf00002018.1.g00003.1, FANhyb_rscf00002071.1.g00001.1, FANhyb_rscf00002142.1.g00001.1, FANhyb_rscf00002182.1.g00001.1, FANhyb_rscf00002215.1.g00001.1, FANhyb_rscf00002225.1.g00001.1, FANhyb_rscf00002259.1.g00001.1, FANhyb_rscf00002313.1.g00001.1, FANhyb_rscf00002313.1.g00002.1, FANhyb_rscf00002341.1.g00001.1, FANhyb_rscf00002353.1.g00001.1, FANhyb_rscf00002447.1.g00002.1,
FANhyb_rscf00002497.1.g00003.1, FANhyb_rscf00002600.1.g00001.1, FANhyb_rscf00002635.1.g00002.1, FANhyb_rscf00002818.1.g00001.1, FANhyb_rscf00002860.1.g00001.1, FANhyb_rscf00002878.1.g00001.1, FANhyb_rscf00002905.1.g00001.1, FANhyb_rscf00002996.1.g00001.1, FANhyb_rscf00003028.1.g00002.1, FANhyb_rscf00003203.1.g00001.1, FANhyb_rscf00003210.1.g00001.1, FANhyb_rscf00003322.1.g00002.1, FANhyb_rscf00003412.1.g00001.1, FANhyb_rscf00003445.1.g00001.1, FANhyb_rscf00003452.1.g00001.1, FANhyb_rscf00003452.1.g00002.1, FANhyb_rscf00003463.1.g00001.1, FANhyb_rscf00003560.1.g00001.1, FANhyb_rscf00003588.1.g00001.1, FANhyb_rscf00003629.1.g00001.1, FANhyb_rscf00003690.1.g00002.1, FANhyb_rscf00003760.1.g00001.1, FANhyb_rscf00003767.1.g00001.1, FANhyb_rscf00003868.1.g00001.1, FANhyb_rscf00004034.1.g00001.1,
FANhyb_rscf00004197.1.g00002.1, FANhyb_rscf00004206.1.g00001.1, FANhyb_rscf00004336.1.g00001.1, FANhyb_rscf00004411.1.g00001.1, FANhyb_rscf00004442.1.g00002.1, FANhyb_rscf00004540.1.g00001.1, FANhyb_rscf00004760.1.g00001.1, FANhyb_rscf00004847.1.g00001.1, FANhyb_rscf00005056.1.g00001.1, FANhyb_rscf00005276.1.g00001.1, FANhyb_rscf00005321.1.g00001.1, FANhyb_rscf00005375.1.g00001.1, FANhyb_rscf00005465.1.g00001.1, FANhyb_rscf00005487.1.g00002.1, FANhyb_rscf00005523.1.g00001.1, FANhyb_rscf00005567.1.g00001.1, FANhyb_rscf00005749.1.g00001.1, FANhyb_rscf00005760.1.g00001.1, FANhyb_rscf00005999.1.g00001.1, FANhyb_rscf00006000.1.g00002.1, FANhyb_rscf00006007.1.g00001.1, FANhyb_rscf00006074.1.g00001.1, FANhyb_rscf00006182.1.g00001.1, FANhyb_rscf00006620.1.g00001.1, FANhyb_rscf00006786.1.g00002.1,
FANhyb_rscf00006866.1.g00001.1, FANhyb_rscf00006874.1.g00001.1, FANhyb_rscf00007105.1.g00001.1, FANhyb_rscf00007136.1.g00001.1, FANhyb_rscf00007180.1.g00001.1, FANhyb_rscf00007210.1.g00001.1, FANhyb_rscf00007232.1.g00001.1, FANhyb_rscf00007344.1.g00001.1, FANhyb_rscf00007352.1.g00001.1, FANhyb_rscf00007379.1.g00001.1
